(R)-mevalonate degradation in Myroides pelagicus

Class: Metabolic intermediate metabolism. Proteins placed by automatic annotation (unreviewed entries).

Sub-pathway: (S)-3-hydroxy-3-methylglutaryl-CoA from (R)-mevalonate
Step 1 of 1: hydroxymethylglutaryl-CoA reductase (EC 1.1.1.88). Genes: GJV77_01165 (A0A7K1GI57)
  (R)-mevalonate + 2 NAD(+) + CoA = (3S)-3-hydroxy-3-methylglutaryl-CoA + 2 NADH + 2 H(+) [RHEA:14833]
